A KEGG organism pathway
Organism: Vreelandella alkaliphila (Prokaryotes > Bacteria > other Gammaproteobacteria > Vreelandella)
The steps and any description are KEGG's general ones. This genome's genes are matched to them by orthology.

Genes
* CUU95_13925: ribonuclease III [K03685; EC 3.1.26.3]
* CUU95_13165: oligoribonuclease [K13288; EC 3.1.-.-]
* CUU95_11145: serine protein kinase RIO [K07178; EC 2.7.11.1]

Name of this pathway: Ribosome biogenesis in eukaryotes - Vreelandella alkaliphila
KEGG pathway halk03008
Class: Genetic Information Processing > Translation

Ribosomes are the cellular factories responsible for making proteins. In eukaryotes, ribosome biogenesis involves the production and correct assembly of four rRNAs and about 80 ribosomal proteins. It requires hundreds of factors not present in the mature particle. In the absence of these proteins, ribosome biogenesis is stalled and cell growth is terminated even under optimal growth conditions. The primary pre-rRNA transcript is assembled into the 90S pre-ribosome, which contains both 40S and 60S assembly factors. Within this complex, the pre-rRNA is cleaved. pre-60S ribosomes are subjected to several sequential processing steps in the nucleoplasm involving numerous assembly intermediates before it is exported to the cytoplasm and matured into the 60S ribosomal subunit. The pre-40S ribosome is matured to the small ribosomal subunit in the cytoplasm by cleavage.
